One subsystem of Gut microbiome atlas model msp_0972, a genome-scale metabolic model of unclassified Prevotellaceae (metagenomic species pangenome msp_0972): 9 reactions.
The model file names no subsystems; reactions are grouped by the subsystem or pathway that their identifiers have in BiGG, VMH, KEGG or MetaCyc, so a group may be only a fragment of its pathway.

- H2O + 2 NAD + UDP-glucose -> 2 NADH + 3 H+ + UDPglucuronate in the cytosol. UDPglucose:NAD+ oxidoreductase (EC 1.1.1.22), no gene assigned.
- NADP + Xylose <-> NADPH + H+ + D-Xylonolactone in the cytosol. D-xylose:NADP+ 1-oxidoreductase (EC 1.1.1.179), no gene assigned.
- NADH + H+ + 2,5-Diketo-3-deoxy-D-gluconate -> NAD + 2-keto-3-deoxygluconate in the cytosol. 2-Dehydro-3-deoxy-D-gluconate:NAD+ 5-oxidoreductase (EC 1.1.1.125, 1.1.1.127), no gene assigned.
- ATP + D-Lyxulose -> ADP + D-Xylulose5-phosphate in the cytosol. ATP:D-xylulose 5-phosphotransferase (EC 2.7.1.17), no gene assigned.
- NADH + H+ + D-Lyxulose -> NAD + Xylitol in the cytosol. Xylitol:NAD+ 2-oxidoreductase (D-xylulose-forming) (EC 1.1.1.9), no gene assigned.
- NADPH + H+ + L-Lyxulose -> NADP + Xylitol in the cytosol. Xylitol:NADP+ 4-oxidoreductase (L-xylulose-forming) (EC 1.1.1.10), no gene assigned.
- D-Mannonate -> H2O + 2-keto-3-deoxygluconate in the cytosol. D-mannonate hydro-lyase (EC 4.2.1.8), no gene assigned.
- NADPH + H+ + D-Lyxulose -> NADP + D-Lyxitol in the cytosol. D-arabinitol:NADP+ oxidoreductase (EC 1.1.1.287), no gene assigned.
- NADP + D-Lyxitol <-> NADPH + H+ + D-Ribulose in the cytosol. D-arabinitol:NADP+ oxidoreductase (EC 1.1.1.287), no gene assigned.

Subsystem: Pentose and glucuronate interconversions